# EP300
Organism: Homo sapiens

Predicted complexes listed under this subunit:
1. CCN2, EP300 [hu.MAP3]
2. CCN2, EP300, CREBBP [hu.MAP3]
3. EP300, C3orf62, CITED2 [hu.MAP]
4. CCN2, EP300, C3orf62, CITED2 [hu.MAP2]
5. CCN2, EP300, C3orf62, CREBBP, CITED2 [hu.MAP2]
6. SP1, SP3, GABPA, EP300, CREBBP [CFinder, Compleat]
7. SP1, YY1, EP300, SMAD4, SMAD2, CREBBP [CFinder, Compleat]
8. DCLK1, MAPK1, MAP2K1, EP300, TRIB1 [Compleat, NetworkBlast]
9. CCN2, EP300, MATCAP1, CREBBP, CITED1, BDH2, EGLN1 [hu.MAP3]
10. FOS, ETS1, JUND, BCL6, VAC14, EP300 [Compleat, NetworkBlast]
11. BCL9, CTNNB1, EP300, TCF7L2, AGPAT3 [Compleat, NetworkBlast]
12. NCOR1, GTF2B, EP300, NCOA1, CREBBP, NCOA3 [CFinder, Compleat]
13. FOXO3, CTNNB1, EP300, SMAD4, SMAD2, CREBBP [CFinder, Compleat]
14. TP73, BRD4, PAX6, EP300, N4BP2, ZNF592 [Compleat, NetworkBlast]
15. SORBS3, ID1, ASCL1, EP300, HES6, TCF12 [Compleat, NetworkBlast]
16. EP300, UHMK1, GATA6, VRK1, GATA5, KLF2 [Compleat, NetworkBlast]
17. HOXD4, HOXB7, HOXB6, PBX1, PLK1, EP300 [Compleat, NetworkBlast]
18. CHEK1, RECQL4, GLA, BRCA1, RAD51, EP300 [Compleat, NetworkBlast]
19. GATA2, EP300, GATA6, GATA5, HDAC5, KLF2 [Compleat, NetworkBlast]
20. MEIS2, HOXD4, HOXB7, HOXB6, PBX1, EP300 [Compleat, NetworkBlast]
21. CDC14B, GLA, PTBP1, EP300, SIRT2, KIF13A [Compleat, NetworkBlast]
22. RECQL4, TP53, ERCC2, BRCA1, RAD51, EP300 [Compleat, NetworkBlast]
23. TP73, CYP3A5, EP300, PAXIP1, N4BP2, TP63 [Compleat, NetworkBlast]
24. BCL9, CTNNB1, ZBTB16, EP300, E4F1, TCF7L2 [Compleat, NetworkBlast]
25. DDX5, EP300, NCOA2, NCOA1, CREBBP, DDX17, NCOA3 [CFinder, Compleat]
26. CCNA2, CKS2, CCNA1, EP300, SKP2, MIDEAS, CREBBP, SCAPER, CDT1 [hu.MAP3]
27. ESR1, DDX5, EP300, NCOA2, NCOA1, CREBBP, DDX17, NCOA3 [CFinder, Compleat]
28. LYL1, NFKB1, NFKBIA, UBE2I, CLTC, RELA, REL, EP300 [Compleat, NetworkBlast]
29. MYB, MYBL1, MYBL2, PAX6, EP300, CREBBP, HIPK2, NLK [Compleat, NetworkBlast]
30. RBL1, RBL2, EP300, MATCAP1, C3orf62, CREBBP, CITED1, CITED2, BDH2 [hu.MAP3]
31. CCNA2, RBL1, CCN2, CCNA1, RBL2, EP300, TICRR, HELB, CREBBP, SCAPER [hu.MAP3]
32. NFKB1, NFKBIA, RELA, REL, EP300, TWIST1, CARM1, BZW2 [Compleat, NetworkBlast]
33. NFKB1, NFKBIA, NOTCH1, RELA, REL, EP300, KAT2A, BZW2 [Compleat, NetworkBlast]
34. RBL1, EP300, MATCAP1, METTL2B, C3orf62, CREBBP, CITED1, CITED2, BDH2 [hu.MAP3]
35. BCL9, AXIN1, CTNNB1, CSNK1A1, GSK3B, EP300, CARM1, TCF7L2 [Compleat, NetworkBlast]
36. MYB, MYBL1, MYBL2, MAPK1, EP300, CREBBP, MKNK1, HIPK2, NLK [Compleat, NetworkBlast]
37. TUBA3C, TUBA3D, NFKB1, NFKBIA, RELA, REL, EP300, TWIST1, TUBB2B [Compleat, NetworkBlast]
38. TP73, TP53, PAX6, EP300, NPRL3, TRMT11, N4BP2, SPSB1, PIWIL1, TP63 [Compleat, NetworkBlast]
39. TP73, TP53, PAX6, EP300, NPRL3, TRMT11, N4BP2, ZNF592, PIWIL1, TP63 [Compleat, NetworkBlast]
40. TUBA3C, TUBA3D, NFKB1, NFKBIA, RELA, REL, EP300, CARM1, BZW2, IKBKG [Compleat, NetworkBlast]
41. FOSL1, MAPK3, MAPK1, MAP2K2, DUSP3, MAP2K1, EP300, CREBBP, CALCOCO1 [Compleat, NetworkBlast]
42. CCNB2, TRIM49, CCNA2, RBL1, CKS1B, CCNA1, RBL2, EP300, CREBBP, PKMYT1, SCAPER, CDT1 [hu.MAP3]
43. TP73, TP53, EP300, NPRL3, TRAPPC11, TRMT11, N4BP2, PIWIL1, CDT1, TP63 [Compleat, NetworkBlast]
44. TP73, TP53, HNF4A, EP300, HIF1A, N4BP2, CREBBP, HIPK2, TP63, DAXX, PLAGL1 [Compleat, NetworkBlast]
45. TP73, TP53, EP300, NPRL3, TRMT11, N4BP2, CREBBP, HIPK2, TP63, DAXX, PLAGL1 [Compleat, NetworkBlast]
46. TP73, TP53, EP300, NPRL3, DAB2IP, TRAPPC11, TRMT11, N4BP2, CREBBP, PIWIL1, TP63 [Compleat, NetworkBlast]
47. CCNB2, TRIM49, CCNA2, RBL1, CKS2, CKS1B, CCNA1, RBL2, EP300, SKP2, CREBBP, PKMYT1, SCAPER, CDT1 [hu.MAP3]
48. MAPK3, MAPK1, PTPN7, MAP2K2, MAP2K3, DUSP3, MAP2K1, EP300, MAPK14, MAPK15, MAP3K5 [Compleat, NetworkBlast]
49. MED6, GATA2, SREBF1, CDK8, EP300, SREBF2, MED21, MED1, CREBBP, KAT2A, KAT2B, GATA6, GATA5, KLF13, KLF2 [Compleat, NetworkBlast]